Activation of BAD and translocation to mitochondria

Organism: Sus scrofa
Source: Reactome R-SSC-111447; GO: positive regulation of protein localization to mitochondrion (GO:1903749)

Inferred computationally, by protein orthology, from the curated human pathway; names of forms and residue numbers follow that pathway's proteins.

References, PMID: 15231831, 12209154

Parent pathway: Activation of BH3-only proteins

Steps in order:

Step 1: Sequestration of BAD protein by 14-3-3
p-S99-BAD + 14-3-3 dimer → 14-3-3 proteins:p-S99-BAD complex
Takes place in: cytosol
Where:
  p-S99-BAD: with O-phospho-L-serine at 99
  14-3-3 dimer = any of YWHAH dimer, YWHAG dimer, SFN dimer, YWHAB dimer, YWHAE dimer
  YWHAH dimer = complex of 2 YWHAH
  YWHAG dimer = complex of 2 YWHAG
  SFN dimer = complex of 2 SFN
  YWHAB dimer = complex of 2 YWHAB
  YWHAE dimer = complex of 2 YWHAE
  14-3-3 proteins:p-S99-BAD complex = complex of p-S99-BAD, 14-3-3 dimer
References, PMID: 10949026, 11697890, 12657644, 15660102
Leads to: step 2

Step 2: Activation of BAD by calcineurin
H2O + 14-3-3 proteins:p-S99-BAD complex → BAD + Pi + 14-3-3 dimer
Takes place in: cytosol
Enzyme or catalyst: Calcineurin B complex, calcium-dependent protein serine/threonine phosphatase regulator activity
Where:
  Calcineurin B complex = complex of PPP3R1, PPP3CC
References, PMID: 10195903
Leads to: step 3

Step 3: Translocation of activated BAD protein to mitochondria
BAD [cytosol] → BAD [mitochondrial outer membrane]
References, PMID: 10195903
Leads to: step 4
Leads on, in another pathway, to: BH3 only proteins associate with and inactivate anti-apoptotic BCL-XL (in BH3-only proteins associate with and inactivate anti-apoptotic BCL-2 members); BH3-only proteins associate with and inactivate anti-apoptotic BCL-2 (in BH3-only proteins associate with and inactivate anti-apoptotic BCL-2 members)

Step 4: BAD displaces tBID from BCL-2 sequestration
BAD + tBID:BCL-2 → BAD:BCL-2 + MYS-BID(61-195)
Takes place in: mitochondrial outer membrane
Where:
  tBID:BCL-2 = complex of MYS-BID(61-195), BCL2
  MYS-BID(61-195): with myristoylated residue
  BAD:BCL-2 = complex of BAD, BCL2
References, PMID: 12242151
Follows, from another pathway: Sequestration of tBID by BCL-2 (in BH3-only proteins associate with and inactivate anti-apoptotic BCL-2 members)

Participating genes (10): BAD, BCL2, BID, PPP3CC, PPP3R1, SFN, YWHAB, YWHAE, YWHAG, YWHAH